# DNA damage response > nonhomologous end-joining (NHEJ) repair > Ku70-Ku80 helicase complex > component KU80

Organism: Selaginella moellendorffii
Source: MapMan bin assignment (PLAZA 5.0)

Genes assigned to this bin (1):
- SMO367G0514

Identifier: 14.4.1.2
Parent bin: DNA damage response > nonhomologous end-joining (NHEJ) repair > Ku70-Ku80 helicase complex
